Molybdopterin biosynthesis in Methylomagnum ishizawai RS11D-Pr

Genome GCF_019670005.1 (Gammaproteobacteria); 12 of 12 orthologous groups present.

- ModA, ABC-type molybdate transport system, periplasmic component (COG0725): K5658_RS17615 (WP_221064397.1, 254 aa)
- ModB, ABC-type molybdate transport system, permease component (COG4149): K5658_RS17620 (WP_221064398.1, 231 aa)
- ModC, ABC-type molybdate transport system, ATPase component (COG4148): K5658_RS17625 (WP_221064399.1, 376 aa)
- MoaA, GTP 3',8-cyclase MoaA (COG2896; EC 4.1.99.22): K5658_RS11450 (WP_221063266.1, 333 aa)
- MoaC, Molybdenum cofactor biosynthesis enzyme MoaC (COG0315; EC 4.6.1.17): K5658_RS03365 (WP_221065580.1, 159 aa)
- MoaE, Molybdopterin synthase catalytic subunit MoaE (COG0314; EC 2.8.1.12): K5658_RS20275 (WP_221064861.1, 145 aa)
- MoaD, Molybdopterin synthase sulfur carrier subunit MoaD (COG1977; EC 2.8.1.12): K5658_RS20270 (WP_221064860.1, 77 aa)
- MobA, Molybdopterin-guanine dinucleotide biosynthesis protein A (COG0746; EC 2.7.7.77): K5658_RS11970 (WP_221063364.1, 194 aa)
- MobB, Molybdopterin-guanine dinucleotide biosynthesis adapter protein (COG1763): K5658_RS17375 (WP_221064349.1, 181 aa)
- ThiF, Molybdopterin biosynthesis adenylyltransferase (COG0476; EC 2.7.7.80): K5658_RS07675 (WP_221066360.1, 249 aa), K5658_RS23105 (WP_221067463.1, 469 aa)
- MoeA, Molybdopterin Mo-transferase (COG0303; EC 2.10.1.1): K5658_RS17380 (WP_221064351.1, 414 aa)
- MoaB, Molybdopterin adenylyltransferase MoaB/MogA (COG0521; EC 2.7.7.75): K5658_RS11805 (WP_221063332.1, 173 aa)
